MapMan bin: Coenzyme metabolism > phylloquinone biosynthesis > salvage phytyl-diphosphate biosynthesis
Species: Oryza sativa Japonica Group
Database: MapMan bin assignment (MapMan store resource 541)
Identifier: 7.14.1
Parent bin: Coenzyme metabolism > phylloquinone biosynthesis
Child terms with annotated genes: Coenzyme metabolism > phylloquinone biosynthesis > salvage phytyl-diphosphate biosynthesis > phytyl-phosphate kinase (VTE6) (1)

Coenzyme metabolism > phylloquinone biosynthesis > salvage phytyl-diphosphate biosynthesis > phytyl-phosphate kinase (VTE6) (1):
LOC_Os01g52864
